AGORA2 Fusobacterium nucleatum 13 3C, a genome-scale metabolic model of Fusobacterium nucleatum 13 3C: subsystems with one or two reactions

- H2O + O-Phospho-4-hydroxy-L-threonine -> 4-Hydroxy-L-threonine + phosphate in the cytosol. 4-Hydroxy-L-threonine synthase (EC 4.2.3.1), encoded by HMPREF2085_RS08515.
- Glyceraldehyde 3-phosphate + L-glutamine + D-ribulose 5-phosphate(2-) -> L-glutamate + 3 H2O + H+ + phosphate + Pyridoxal 5-phosphate in the cytosol. Pyridoxine biosynthesis glutamine amidotransferase (EC 2.4.2.-), encoded by HMPREF2085_RS11235.
Subsystem: Vitamin B6 metabolism

- D-ribulose 5-phosphate(2-) <-> D-Arabinose 5-phosphate in the cytosol. arabinose-5-phosphate isomerase (EC 5.3.1.13), encoded by HMPREF2085_RS07765.
Subsystem: Pentose and glucuronate interconversions

- 2 Acetyl-CoA <-> Acetoacetyl-CoA + CoA in the cytosol. Acetyl Coenzyme A C-Acetyltransferase (EC 2.3.1.9), encoded by HMPREF2085_RS09860 or HMPREF2085_RS09860.
- H2O + L-tryptophan -> Indole + Ammonium + Pyruvate in the cytosol. Tryptophanase (L-tryptophan) irreversible, encoded by HMPREF2085_RS12090 or HMPREF2085_RS09835 or HMPREF2085_RS00855.
Subsystem: Tryptophan metabolism

- D-Alanyl-D-alanine [extracellular space] <-> D-Alanyl-D-alanine [periplasm]. D-Alanyl-D-alanine diffusion extracellular to periplasm, no gene assigned.
Subsystem: Transport, extracellular

- Formamide + H2O -> Formate + Ammonium in the cytosol. formamidase (EC 3.5.1.49), no gene assigned.
- H+ + (S)-lactaldehyde + NADH <-> (S)-propane-1,2-diol + NAD+ in the cytosol. lacaldehyde reductase (S-propane-1,2-diol forming) (EC 1.1.1.77), encoded by HMPREF2085_RS11645.
Subsystem: Glyoxylate and dicarboxylate metabolism

- 3 Oxidized ferredoxin + 3 H2O + Hydrogen sulfide <-> 3 Reduced ferredoxin + 2 H+ + Sulfite in the cytosol. Sulfite reductase (ferredoxin) (EC 1.8.7.1), encoded by HMPREF2085_RS07015.
- H+ + NADPH + Oxidized thioredoxin <-> NADP+ + Reduced thioredoxin in the cytosol. Thioredoxin reductase (EC 1.8.1.9), encoded by HMPREF2085_RS06235.
Subsystem: Sulfur metabolism

- dTTP + D-Glucose 1-phosphate + H+ -> dTDP-glucose(2-) + Diphosphate in the cytosol. Glucose-1-Phosphate Thymidylyltransferase (EC 2.7.7.24), no gene assigned.
- dTDP-glucose(2-) -> dTDP-4-dehydro-6-deoxy-alpha-D-glucose(2-) + H2O in the cytosol. DTDPglucose 4, 6-Dehydratase (EC 4.2.1.46), encoded by HMPREF2085_RS03000 or HMPREF2085_RS05535.
Subsystem: Nucleotide sugar metabolism

- GTP + H2O -> 7,8-dihydroneopterin 3-triphosphate(4-) + Formate + H+ in the cytosol. GTP Cyclohydrolase I (EC 3.5.4.16), encoded by HMPREF2085_RS01175.
Subsystem: Tetrahydrobiopterin metabolism

- CO2 + H2O <-> H+ + Bicarbonate in the cytosol. Carboxylic Acid Dissociation (EC 4.2.1.1), no gene assigned.
Subsystem: Miscellaneous

- H2O + NAD+ + Ammonium <-> 2 H+ + Hydroxylamine + NADH in the cytosol. NADH:hydroxylamine oxidoreductase, encoded by HMPREF2085_RS08780.
Subsystem: Nitrogen metabolism

- Mercury + NADP+ <-> H+ + Hg2+ + NADPH in the cytosol. Hg:NADP+ oxidoreductase, encoded by HMPREF2085_RS08115.
Subsystem: Inorganic ion metabolism

- H2O + Isochorismate -> 2,3-Dihydro-2,3-dihydroxybenzoate + Pyruvate in the cytosol. isochorismatase (EC 3.3.2.1), encoded by HMPREF2085_RS06660.
Subsystem: Biosynthesis of siderophore group nonribosomal peptides

- D-Mannose 1-phosphate <-> D-Mannose 6-phosphate in the cytosol. Phosphomannomutase (EC 5.4.2.8), encoded by HMPREF2085_RS09475.
- D-Mannose 6-phosphate <-> D-Fructose 6-phosphate in the cytosol. Mannose-6-Phosphate Isomerase (EC 5.3.1.8), encoded by HMPREF2085_RS09555.
Subsystem: Fructose and mannose metabolism

- H+ + Oxaloacetate -> CO2 + Pyruvate in the cytosol. Oxaloacetate Decarboxylase (EC 1.1.1.38, 1.1.1.40, 4.1.1.-, 4.1.1.3), encoded by HMPREF2085_RS10830.
Subsystem: Unassigned

- H+ + Protein N-pros-phosphohistidine + L-Sorbose <-> Protein histidine + L-Sorbose 1-phosphate in the cytosol. Protein-N(pai)-phosphohistidine:sugar N(pai)-phosphotransferase, encoded by HMPREF2085_RS09140.
- galactitol + Protein N-pros-phosphohistidine -> Galactitol 1-phosphate + Protein histidine in the cytosol. Protein-N(pai)-phosphohistidine:sugar N(pai)-phosphotransferase, encoded by HMPREF2085_RS04190.
Subsystem: Histone phosphorylation

- H2O + Diphosphate -> H+ + 2 phosphate in the cytosol. Inorganic Diphosphatase (EC 3.6.1.1), encoded by HMPREF2085_RS03850 or HMPREF2085_RS02135.
Subsystem: Oxidative phosphorylation

- H2O + Sucrose -> D-Fructose + D-glucose in the cytosol. sucrose hydrolyzing enzyme (EC 3.2.1.26), encoded by HMPREF2085_RS05830.
Subsystem: Plant polysaccharide degradation

- H2O + Peptide-L-methionine + Oxidized thioredoxin <-> Peptide-L-methionine (R)-S-oxide + Reduced thioredoxin in the cytosol. Peptide-methionine thioredoxin-disulfide S-oxidoreductase, encoded by HMPREF2085_RS08180 or HMPREF2085_RS04175.
Subsystem: Others

- N-[(R)-pantothenoyl]-L-cysteinate + ATP <-> N-((R)-4-Phosphopantothenoyl)-L-cysteine + ADP + H+ in the cytosol. ATP:Pantothenate 4-Phosphotransferase (EC 2.7.1.33), encoded by HMPREF2085_RS08375.
Subsystem: CoA catabolism